Porphyrin metabolism - Streptococcus acidominimus
KEGG pathway saco00860
Organism: Streptococcus acidominimus (Prokaryotes > Bacteria > Bacilli > Streptococcus)
Derived from the reference map by orthology, which does not show that the pathway is active here.
Class: Metabolism > Metabolism of cofactors and vitamins

Porphyrins are a group of chemical compounds with the backbone ring structure consisting of four linked pyrrole units. Metal complexes of porphyrins, as well as those of corrinoids with the one-carbon shorter ring structure, play important biological roles. They include iron-containing heme, magnesium-containing chlorophyll, nickel-containing coenzyme F430 and cobalt-containing cobamide (such as vitamin B12 coenzyme) as shown in this map.

Reactions:
* Bilirubin beta-diglucuronide => D-Urobilinogen. Bilirubin beta-diglucuronide + 2 H2O + 3 Reduced acceptor <=> D-Urobilinogen + 2 D-Glucuronate + 3 Acceptor (R04979, EC 3.2.1.31). Catalysed by beta-glucuronidase: uidA (SAME_01694).
